Purine nucleoside salvage in Anthoscopus minutus

Class: Purine metabolism. Proteins placed by automatic annotation (unreviewed entries).

Member: purine-nucleoside phosphorylase (EC 2.4.2.1). Genes: Pnp_1 (ANTMIN_R02923, A0A7L2EN80)
  guanosine + phosphate = alpha-D-ribose 1-phosphate + guanine [RHEA:13233]
  inosine + phosphate = alpha-D-ribose 1-phosphate + hypoxanthine [RHEA:27646]
  2'-deoxyguanosine + phosphate = 2-deoxy-alpha-D-ribose 1-phosphate + guanine [RHEA:27738]
  2'-deoxyinosine + phosphate = 2-deoxy-alpha-D-ribose 1-phosphate + hypoxanthine [RHEA:27750]
Member: purine-nucleoside phosphorylase (EC 2.4.2.1). Genes: Pnp_0 (ANTMIN_R14954, A0A7L2EIX2)
  inosine + phosphate = alpha-D-ribose 1-phosphate + hypoxanthine [RHEA:27646]
  guanosine + phosphate = alpha-D-ribose 1-phosphate + guanine [RHEA:13233]
  2'-deoxyinosine + phosphate = 2-deoxy-alpha-D-ribose 1-phosphate + hypoxanthine [RHEA:27750]
  2'-deoxyguanosine + phosphate = 2-deoxy-alpha-D-ribose 1-phosphate + guanine [RHEA:27738]
